Glycogen biosynthesis in Catellatospora bangladeshensis

Class: Glycan biosynthesis. Proteins placed by automatic annotation (unreviewed entries).

Other members. Genes: glgB (Cba03nite_11490, A0A8J3JIT1)
